A KEGG organism pathway
Organism: Pseudothermotoga hypogea (Prokaryotes > Bacteria > Thermotogota > Pseudothermotoga)
Genes are placed on KEGG's reference pathway by orthology. The organism may not use every step.

[Reaction sequence 1]
1. L-Glutamate => N-Acetyl-L-glutamate. Acetyl-CoA + L-Glutamate <=> CoA + N-Acetyl-L-glutamate (R00259, EC 2.3.1.1). Catalysed by glutamate N-acetyltransferase / amino-acid N-acetyltransferase: AJ81_04920.
2. N-Acetyl-L-glutamate => N-Acetyl-L-glutamate 5-phosphate. ATP + N-Acetyl-L-glutamate <=> ADP + N-Acetyl-L-glutamate 5-phosphate (R02649, EC 2.7.2.8). Catalysed by acetylglutamate kinase: AJ81_04925.
3. N-Acetyl-L-glutamate 5-phosphate => N-Acetyl-L-glutamate 5-semialdehyde. N-Acetyl-L-glutamate 5-semialdehyde + Orthophosphate + NADP+ <=> N-Acetyl-L-glutamate 5-phosphate + NADPH + H+ (R03443, EC 1.2.1.38). Catalysed by N-acetyl-gamma-glutamyl-phosphate reductase: argC (AJ81_04915).
4. N-Acetyl-L-glutamate 5-semialdehyde => N-Acetylornithine. N-Acetylornithine + 2-Oxoglutarate <=> N-Acetyl-L-glutamate 5-semialdehyde + L-Glutamate (R02283, EC 2.6.1.11). Catalysed by acetylornithine/N-succinyldiaminopimelate aminotransferase: AJ81_04930, AJ81_03285.
5. N-Acetylornithine <=> L-Ornithine. N-Acetylornithine + L-Glutamate <=> L-Ornithine + N-Acetyl-L-glutamate (R02282, EC 2.3.1.35). Catalysed by glutamate N-acetyltransferase / amino-acid N-acetyltransferase: AJ81_04920.

[Reaction sequence 2]
1. Carbamoyl phosphate + L-Ornithine => L-Citrulline. Carbamoyl phosphate + L-Ornithine <=> Orthophosphate + L-Citrulline (R01398, EC 2.1.3.3). Catalysed by ornithine carbamoyltransferase: AJ81_02800.
2. L-Citrulline + L-Aspartate => N-(L-Arginino)succinate. ATP + L-Citrulline + L-Aspartate <=> AMP + Diphosphate + N-(L-Arginino)succinate (R01954, EC 6.3.4.5). Catalysed by argininosuccinate synthase: AJ81_04905.
3. N-(L-Arginino)succinate => L-Arginine + Fumarate. N-(L-Arginino)succinate <=> Fumarate + L-Arginine (R01086, EC 4.3.2.1). Catalysed by argininosuccinate lyase: AJ81_09495, AJ81_04910.

[Reaction sequence 3 (genes listed for only part of it)]
1. Ammonia => L-Glutamine. ATP + L-Glutamate + Ammonia <=> ADP + Orthophosphate + L-Glutamine (R00253, EC 6.3.1.2). Catalysed by glutamine synthetase: AJ81_03745.
2. L-Glutamine => Carbamoyl phosphate. 2 ATP + L-Glutamine + HCO3- + H2O <=> 2 ADP + Orthophosphate + L-Glutamate + Carbamoyl phosphate (R00575, EC 6.3.5.5). Catalysed by carbamoyl-phosphate synthase large subunit: carB (AJ81_04940); carbamoyl-phosphate synthase small subunit: AJ81_04935.
3. Carbamoyl phosphate => L-Citrulline. Reaction R01398 (AJ81_02800), as in step 1 of reaction sequence 2.
4. L-Citrulline => N-(L-Arginino)succinate. Reaction R01954 (AJ81_04905), as in step 2 of reaction sequence 2.
5. N-(L-Arginino)succinate => L-Arginine. Reaction R01086 (AJ81_09495, AJ81_04910), as in step 3 of reaction sequence 2.
6. L-Arginine => CO2 + Ammonia. Reaction R13308. No gene is listed for this step.

[Further reactions]
  L-Glutamate <=> Ammonia. L-Glutamate + NAD+ + H2O <=> 2-Oxoglutarate + Ammonia + NADH + H+ (R00243, EC 1.4.1.3). Catalysed by glutamate dehydrogenase (NAD(P)+): AJ81_07005.
  Ammonia <=> Carbamoyl phosphate. ATP + Ammonia + HCO3- <=> ADP + Carbamoyl phosphate + H2O (R00150, EC 2.7.2.2). Catalysed by carbamate kinase: AJ81_07650.
  L-Glutamate <=> Ammonia. L-Glutamate + NADP+ + H2O <=> 2-Oxoglutarate + Ammonia + NADPH + H+ (R00248, EC 1.4.1.3). Catalysed by glutamate dehydrogenase (NAD(P)+): AJ81_07005.
  L-Glutamine => Ammonia. L-Glutamine + H2O <=> L-Glutamate + Ammonia (R00256, EC 3.5.1.2, 6.3.5.5). Catalysed by carbamoyl-phosphate synthase large subunit: carB; carbamoyl-phosphate synthase small subunit: AJ81_04935; phosphoribosylformylglycinamidine synthase subunit PurQ / glutaminase: AJ81_08535.
  2-Oxoglutarate => L-Glutamate. L-Aspartate + 2-Oxoglutarate <=> Oxaloacetate + L-Glutamate (R00355, EC 2.6.1.1). Catalysed by aspartate aminotransferase: AJ81_00315, AJ81_06825.

[Compounds on the reference map, across all species]
CO2; Ammonia; L-Glutamate; 2-Oxoglutarate; L-Aspartate; L-Arginine; L-Glutamine; L-Ornithine; Urea; Fumarate; Carbamoyl phosphate; L-Citrulline; N-Acetylornithine; N-Acetyl-L-glutamate; Urea-1-carboxylate; N-Acetyl-L-glutamate 5-semialdehyde; N-(L-Arginino)succinate; N-Acetyl-L-glutamate 5-phosphate; N-Acetyl-L-citrulline; LysW-L-glutamate; LysW-L-glutamyl 5-phosphate; LysW-L-glutamate 5-semialdehyde; LysW-L-ornithine

This pathway is Arginine biosynthesis - Pseudothermotoga hypogea.
KEGG pathway phy00220
Class: Metabolism > Amino acid metabolism

[Modules complete in this genome]
  Ornithine biosynthesis, glutamate => ornithine (M00028)
  Arginine biosynthesis, ornithine => arginine (M00844)

[Related pathways]
  Citrate cycle (TCA cycle); Pyrimidine metabolism; Alanine, aspartate and glutamate metabolism; Arginine and proline metabolism; D-Amino acid metabolism; Nitrogen metabolism
